# Streptomycin biosynthesis - Candidatus Brevifilum fermentans
KEGG pathway abat00521
Organism: Candidatus Brevifilum fermentans (Prokaryotes > Bacteria > Chloroflexota > Brevifilum)
Derived from the reference map by orthology, which does not show that the pathway is active here.
Only part of this genome's gene assignments is listed here.
Class: Metabolism > Biosynthesis of other secondary metabolites

[dTDP-L-Rha biosynthesis, Glc-1P => dTDP-L-Rha (module M00793, complete in this genome)]
Step 1: D-Glucose 1-phosphate => dTDP-glucose. dTTP + D-Glucose 1-phosphate <=> Diphosphate + dTDP-glucose (R02328, EC 2.7.7.24). Catalysed by glucose-1-phosphate thymidylyltransferase: CFX1CAM_0245, rmlA (CFX1CAM_1176).
Step 2: dTDP-glucose => dTDP-4-oxo-6-deoxy-D-glucose. dTDP-glucose <=> dTDP-4-oxo-6-deoxy-D-glucose + H2O (R06513, EC 4.2.1.46). Catalysed by dTDP-glucose 4,6-dehydratase: rmlB (CFX1CAM_1177), CFX1CAM_1262.
Step 3: dTDP-4-oxo-6-deoxy-D-glucose <=> dTDP-4-dehydro-beta-L-rhamnose (R06514, EC 5.1.3.13). Catalysed by dTDP-4-dehydrorhamnose 3,5-epimerase: rmlC (CFX1CAM_1178).
Step 4: dTDP-4-dehydro-beta-L-rhamnose => dTDP-L-rhamnose. dTDP-L-rhamnose + NADP+ <=> dTDP-4-dehydro-beta-L-rhamnose + NADPH + H+ (R02777, EC 1.1.1.133). Catalysed by dTDP-4-dehydrorhamnose reductase: rmlD (CFX1CAM_1175), rmlD (CFX1CAM_2141).

[Further reactions]
* D-Glucose 1-phosphate <=> D-Glucose 6-phosphate (R08639, EC 5.4.2.2). Catalysed by phosphoglucomutase: pgm (CFX1CAM_2034).
* 1D-myo-Inositol 3-phosphate => myo-Inositol. 1D-myo-Inositol 3-phosphate + H2O <=> myo-Inositol + Orthophosphate (R01187, EC 3.1.3.25). Catalysed by myo-inositol-1(or 4)-monophosphatase: suhB (CFX1CAM_2260).
* myo-Inositol => 2,4,6/3,5-Pentahydroxycyclohexanone. myo-Inositol + NAD+ <=> 2,4,6/3,5-Pentahydroxycyclohexanone + NADH + H+ (R01183, EC 1.1.1.18). Catalysed by myo-inositol 2-dehydrogenase / D-chiro-inositol 1-dehydrogenase: yrbE (CFX1CAM_0766).
* D-Glucose => D-Glucose 6-phosphate. ATP + D-Glucose <=> ADP + D-Glucose 6-phosphate (R00299, EC 2.7.1.2). Catalysed by glucokinase: CFX1CAM_1365, CFX1CAM_1369, CFX1CAM_2273.

[Modules complete in this genome]
* dTDP-L-Rha biosynthesis, Glc-1P => dTDP-L-Rha (M00793)
